Menaquinone biosynthesis in Rhodopirellula maiorica SM1

Class: Quinol/quinone metabolism. Proteins placed by automatic annotation (unreviewed entries).

Sub-pathway: menaquinol from 1,4-dihydroxy-2-naphthoate
Step 2 of 2: demethylmenaquinone methyltransferase (EC 2.1.1.163). Genes: menG (RMSM_05784, M5RCV1)
  a 2-demethylmenaquinol + S-adenosyl-L-methionine = a menaquinol + S-adenosyl-L-homocysteine + H(+) [RHEA:42640]

Not placed at a step:
Member: cyclic dehypoxanthinyl futalosine synthase (EC 1.21.98.1). Genes: mqnC (RMSM_05754, M5RCX4)
  dehypoxanthine futalosine + S-adenosyl-L-methionine = cyclic dehypoxanthinylfutalosinate + 5'-deoxyadenosine + L-methionine + H(+) [RHEA:33083]
Member: 5,8-dihydroxy-2-naphthoate synthase (EC 4.1.99.29). Genes: mqnD (RMSM_05057, M5RVM7)
  cyclic dehypoxanthinylfutalosinate = 1,4-dihydroxy-6-naphthoate + dihydroxyacetone [RHEA:33087]
Member: chorismate dehydratase (EC 4.2.1.151). Genes: mqnA (RMSM_05753, M5RPM3)
  chorismate = 3-[(1-carboxyvinyl)-oxy]benzoate + H2O [RHEA:40051]
